Organism: Blautia pseudococcoides. Proteins placed by automatic annotation (unreviewed entries).

Sub-pathway: alpha-ribazole from 5,6-dimethylbenzimidazole
Step 1 of 2: nicotinate-nucleotide--dimethylbenzimidazole phosphoribosyltransferase (EC 2.4.2.21). Genes: A4V09_05560 (A0A1C7II47)
  5,6-dimethylbenzimidazole + nicotinate beta-D-ribonucleotide = alpha-ribazole 5'-phosphate + nicotinate + H(+) [RHEA:11196]

Pathway: alpha-ribazole biosynthesis (nucleoside biosynthesis) in Blautia pseudococcoides.
